Regulon: Manes.05G028900 targets
Species: Manihot esculenta
Database: PlantRegMap
Method: promoter scan with the factor's binding motif, no further support

Genes with the motif in their promoter (401):
Manes.01G005000, Manes.01G021900, Manes.01G027800, Manes.01G032400, Manes.01G039300, Manes.01G043600, Manes.01G048500, Manes.01G064700, Manes.01G068400, Manes.01G070500, Manes.01G080300, Manes.01G083700, Manes.01G092300, Manes.01G103400, Manes.01G113400, Manes.01G114400, Manes.01G115900, Manes.01G121700, Manes.01G128600, Manes.01G130700, Manes.01G141000, Manes.01G141300, Manes.01G149800, Manes.01G153900, Manes.01G163000,
Manes.01G164600, Manes.01G171900, Manes.01G179900, Manes.01G186000, Manes.01G189000, Manes.01G189500, Manes.01G196200, Manes.01G199900, Manes.01G215800, Manes.01G216100, Manes.01G233200, Manes.01G233500, Manes.01G233900, Manes.01G235400, Manes.01G264700, Manes.01G268000, Manes.01G274600, Manes.02G002100, Manes.02G011100, Manes.02G017000, Manes.02G021300, Manes.02G022900, Manes.02G032200, Manes.02G037200, Manes.02G054500,
Manes.02G056300, Manes.02G059400, Manes.02G071400, Manes.02G075400, Manes.02G075800, Manes.02G077800, Manes.02G083400, Manes.02G083700, Manes.02G087400, Manes.02G090100, Manes.02G090200, Manes.02G090300, Manes.02G094000, Manes.02G094100, Manes.02G095000, Manes.02G107000, Manes.02G110500, Manes.02G112300, Manes.02G113400, Manes.02G122400, Manes.02G123400, Manes.02G139000, Manes.02G154400, Manes.02G174400, Manes.02G175100,
Manes.02G183100, Manes.02G183800, Manes.02G192700, Manes.02G203300, Manes.02G204800, Manes.02G207400, Manes.02G208100, Manes.02G210600, Manes.02G220400, Manes.02G224400, Manes.03G002800, Manes.03G013600, Manes.03G028400, Manes.03G029200, Manes.03G034000, Manes.03G047900, Manes.03G054000, Manes.03G081700, Manes.03G092000, Manes.03G126200, Manes.03G126300, Manes.03G134100, Manes.03G134200, Manes.03G147000, Manes.03G149300,
Manes.03G167800, Manes.03G189200, Manes.03G198200, Manes.03G204200, Manes.04G006000, Manes.04G024100, Manes.04G024600, Manes.04G039600, Manes.04G042900, Manes.04G044300, Manes.04G046900, Manes.04G049200, Manes.04G049600, Manes.04G059100, Manes.04G103400, Manes.04G107800, Manes.04G110000, Manes.04G115600, Manes.04G118600, Manes.04G120600, Manes.04G132200, Manes.04G147300, Manes.04G150500, Manes.04G165900, Manes.05G008400,
Manes.05G009300, Manes.05G011100, Manes.05G011200, Manes.05G021000, Manes.05G024100, Manes.05G025000, Manes.05G027700, Manes.05G028400, Manes.05G031400, Manes.05G032500, Manes.05G038800, Manes.05G043100, Manes.05G043700, Manes.05G070600, Manes.05G086200, Manes.05G093100, Manes.05G119900, Manes.05G120700, Manes.05G140000, Manes.05G152200, Manes.05G168400, Manes.05G175100, Manes.05G178800, Manes.05G180400, Manes.05G182000,
Manes.05G182600, Manes.05G185700, Manes.05G194100, Manes.05G195800, Manes.05G196300, Manes.05G203000, Manes.05G203600, Manes.06G004400, Manes.06G010700, Manes.06G012300, Manes.06G023700, Manes.06G037100, Manes.06G037500, Manes.06G041800, Manes.06G049000, Manes.06G056500, Manes.06G061500, Manes.06G082700, Manes.06G090900, Manes.06G108800, Manes.06G128400, Manes.06G133900, Manes.06G137400, Manes.06G142900, Manes.06G146100,
Manes.06G156100, Manes.06G163900, Manes.06G169400, Manes.07G002000, Manes.07G012500, Manes.07G012800, Manes.07G025300, Manes.07G034300, Manes.07G046200, Manes.07G077200, Manes.07G088800, Manes.07G095300, Manes.07G099400, Manes.07G099500, Manes.07G116900, Manes.07G138700, Manes.07G142600, Manes.08G007500, Manes.08G012000, Manes.08G015200, Manes.08G023700, Manes.08G050800, Manes.08G053000, Manes.08G054000, Manes.08G072800,
Manes.08G084300, Manes.08G085000, Manes.08G101900, Manes.08G107700, Manes.08G126500, Manes.08G129200, Manes.08G136600, Manes.08G141800, Manes.08G143700, Manes.08G148900, Manes.08G160900, Manes.08G163000, Manes.08G169700, Manes.09G025400, Manes.09G027900, Manes.09G040500, Manes.09G044500, Manes.09G057500, Manes.09G095000, Manes.09G098300, Manes.09G107700, Manes.09G151600, Manes.09G152000, Manes.09G156900, Manes.09G157400,
Manes.09G158100, Manes.09G158500, Manes.09G177600, Manes.10G003000, Manes.10G005900, Manes.10G023800, Manes.10G036800, Manes.10G053100, Manes.10G053800, Manes.10G054700, Manes.10G065000, Manes.10G086400, Manes.10G095500, Manes.10G101700, Manes.10G102400, Manes.10G103100, Manes.10G112700, Manes.10G127500, Manes.10G134200, Manes.10G134400, Manes.10G145400, Manes.11G000600, Manes.11G004300, Manes.11G008600, Manes.11G009200,
Manes.11G018600, Manes.11G021800, Manes.11G036100, Manes.11G048900, Manes.11G069200, Manes.11G080400, Manes.11G083300, Manes.11G105300, Manes.11G113300, Manes.11G129200, Manes.11G135700, Manes.11G139700, Manes.11G146700, Manes.11G146800, Manes.11G154900, Manes.12G008100, Manes.12G025200, Manes.12G027500, Manes.12G035400, Manes.12G049300, Manes.12G074000, Manes.12G083900, Manes.12G086000, Manes.12G103000, Manes.12G112500,
Manes.12G120700, Manes.12G136000, Manes.12G143600, Manes.13G002300, Manes.13G024700, Manes.13G026600, Manes.13G050400, Manes.13G058700, Manes.13G064500, Manes.13G085600, Manes.13G087800, Manes.13G100100, Manes.13G103100, Manes.13G107500, Manes.13G124300, Manes.13G132500, Manes.13G146400, Manes.13G152500, Manes.14G022900, Manes.14G023000, Manes.14G027000, Manes.14G037400, Manes.14G037700, Manes.14G042900, Manes.14G043000,
Manes.14G043100, Manes.14G046600, Manes.14G050800, Manes.14G068800, Manes.14G072300, Manes.14G088800, Manes.14G093600, Manes.14G097400, Manes.14G103200, Manes.14G105700, Manes.14G115500, Manes.14G143700, Manes.14G158300, Manes.14G161200, Manes.14G164900, Manes.14G166300, Manes.14G166400, Manes.14G169700, Manes.14G172900, Manes.15G016600, Manes.15G017600, Manes.15G019300, Manes.15G023300, Manes.15G023600, Manes.15G025400,
Manes.15G025500, Manes.15G030700, Manes.15G031200, Manes.15G031600, Manes.15G044400, Manes.15G058900, Manes.15G060200, Manes.15G067200, Manes.15G075800, Manes.15G079200, Manes.15G081900, Manes.15G092500, Manes.15G093600, Manes.15G119000, Manes.15G121100, Manes.15G123000, Manes.15G125900, Manes.15G133600, Manes.15G139100, Manes.15G139500, Manes.15G143400, Manes.15G150600, Manes.15G151200, Manes.15G176900, Manes.15G182000,
Manes.15G184500, Manes.16G018200, Manes.16G018300, Manes.16G018600, Manes.16G020000, Manes.16G039000, Manes.16G101800, Manes.16G119000, Manes.16G125100, Manes.16G133100, Manes.17G021800, Manes.17G032100, Manes.17G033500, Manes.17G056900, Manes.17G057400, Manes.17G071500, Manes.17G073100, Manes.17G077000, Manes.17G083500, Manes.17G086300, Manes.17G090000, Manes.17G111800, Manes.18G007300, Manes.18G008000, Manes.18G010400,
Manes.18G014300, Manes.18G033700, Manes.18G038800, Manes.18G042300, Manes.18G042400, Manes.18G043100, Manes.18G048600, Manes.18G052200, Manes.18G074100, Manes.18G105300, Manes.18G122000, Manes.18G125400, Manes.18G136500, Manes.18G140700, Manes.S013800, Manes.S016200, Manes.S016400, Manes.S022700, Manes.S024200, Manes.S034100, Manes.S042800, Manes.S048200, Manes.S058300, Manes.S087700, Manes.S105200,
Manes.S105800
